L-kynurenine degradation in Chryseolinea serpens

Class: Amino-acid degradation. Proteins placed by automatic annotation (unreviewed entries).

Sub-pathway: L-alanine and anthranilate from L-kynurenine
Step 1 of 1: kynureninase (EC 3.7.1.3). Genes: kynU (SAMN04488109_5631, A0A1M5WEP4)
  L-kynurenine + H2O = anthranilate + L-alanine + H(+) [RHEA:16813]
  3-hydroxy-L-kynurenine + H2O = 3-hydroxyanthranilate + L-alanine + H(+) [RHEA:25143]
